Pathway: Caprolactam degradation - Nocardiopsis akebiae
KEGG pathway nake00930
Organism: Nocardiopsis akebiae (Prokaryotes > Bacteria > Actinomycetota > Nocardiopsis)
The steps and any description are KEGG's general ones. This genome's genes are matched to them by orthology.
Class: Metabolism > Xenobiotics biodegradation and metabolism

Reactions:
- Cyclohexanone => epsilon-Caprolactone. Cyclohexanone + Oxygen + NADPH + H+ <=> epsilon-Caprolactone + NADP+ + H2O (R02231, EC 1.14.13.22). Catalysed by cyclohexanone monooxygenase: KGD83_26635.
- Adipate semialdehyde => Adipate. Adipate semialdehyde + NADP+ + H2O <=> Adipate + NADPH + H+ (R05099, EC 1.2.1.4). Catalysed by NADP-dependent aldehyde dehydrogenase: KGD83_28310.
- 5-Carboxy-2-pentenoyl-CoA => (3S)-3-Hydroxyadipyl-CoA. 5-Carboxy-2-pentenoyl-CoA + H2O <=> (3S)-3-Hydroxyadipyl-CoA (R06942, EC 4.2.1.17). Catalysed by enoyl-CoA hydratase: KGD83_24560.
